Nitrate reduction (assimilation) in Paraburkholderia acidisoli

Class: Nitrogen metabolism. Proteins placed by automatic annotation (unreviewed entries).

Other members. Genes: nirB (FAZ98_29510, A0A7Z2GS88)
